Phosphotransferase system (PTS) - Pistricoccus aurantiacus
KEGG pathway paur02060
Organism: Pistricoccus aurantiacus (Prokaryotes > Bacteria > other Gammaproteobacteria > Pistricoccus)
Genes are placed on KEGG's reference pathway by orthology. The organism may not use every step.
Class: Environmental Information Processing > Membrane transport

Interactions and regulation (reference wiring, genes placed by orthology)
- ptsP activates FGL86_14805 [ptsO] by phosphorylation.
- FGL86_14805 [ptsO] activates ptsN by phosphorylation.
- Nitrogen is linked to ptsN (relation type not given).

Genes
- ptsP (FGL86_09085): phosphoenolpyruvate--protein phosphotransferase [K08484; EC 2.7.3.9]
- FGL86_14805: HPr family phosphocarrier protein [K08485]
- ptsN (FGL86_14795): PTS IIA-like nitrogen regulatory protein PtsN [K02806; EC 2.7.1.-]
